Organism: Pontibacter oryzae. Proteins placed by automatic annotation (unreviewed entries).

Member: 6-carboxytetrahydropterin synthase (EC 4.1.2.50). Genes: D1627_17465 (A0A399RTN5), D1627_14100 (A0A399S0Z1)
  7,8-dihydroneopterin 3'-triphosphate + H2O = 6-carboxy-5,6,7,8-tetrahydropterin + triphosphate + acetaldehyde + 2 H(+) [RHEA:27966]
Member: 7-carboxy-7-deazaguanine synthase (EC 4.3.99.3). Genes: queE (D1627_07510, A0A399SEP5)
  6-carboxy-5,6,7,8-tetrahydropterin + H(+) = 7-carboxy-7-carbaguanine + NH4(+) [RHEA:27974]

Pathway: 7-cyano-7-deazaguanine biosynthesis (purine metabolism) in Pontibacter oryzae.
